Organism: Eragrostis curvula
Source: MapMan bin assignment (PLAZA 5.0)

Genes assigned to this bin (2):
- EJB05_37391
- EJB05_37413

MapMan bin: Vesicle trafficking > post-Golgi trafficking > vesicle tethering > HOPS/CORVET tethering complexes > component VPS11
Identifier: 22.3.4.9.1
Parent bin: Vesicle trafficking > post-Golgi trafficking > vesicle tethering > HOPS/CORVET tethering complexes
